# Pantothenate and CoA biosynthesis - Yinghuangia sp. ASG 101
KEGG pathway yia00770
Organism: Yinghuangia sp. ASG 101 (Prokaryotes > Bacteria > Actinomycetota > Yinghuangia)
Derived from the reference map by orthology, which does not show that the pathway is active here.
Class: Metabolism > Metabolism of cofactors and vitamins

Pantothenate biosynthesis, valine/L-aspartate => pantothenate (module M00119, complete in this genome):
(1) L-Valine <=> 3-Methyl-2-oxobutanoic acid. L-Valine + 2-Oxoglutarate <=> 3-Methyl-2-oxobutanoic acid + L-Glutamate (R01214, EC 2.6.1.42). Catalysed by branched-chain amino acid aminotransferase: LO772_11535, LO772_18500, LO772_27960.
(2) 3-Methyl-2-oxobutanoic acid => 2-Dehydropantoate. 5,10-Methylenetetrahydrofolate + 3-Methyl-2-oxobutanoic acid + H2O <=> Tetrahydrofolate + 2-Dehydropantoate (R01226, EC 2.1.2.11). Catalysed by 3-methyl-2-oxobutanoate hydroxymethyltransferase: panB (LO772_23975).
(3) 2-Dehydropantoate <=> (R)-Pantoate. (R)-Pantoate + NADP+ <=> 2-Dehydropantoate + NADPH + H+ (R02472, EC 1.1.1.169). Catalysed by 2-dehydropantoate 2-reductase: LO772_04535.
(4) New starting compound: L-Aspartate => beta-Alanine. L-Aspartate <=> beta-Alanine + CO2 (R00489, EC 4.1.1.11). Catalysed by aspartate 1-decarboxylase: LO772_29045.
(5) (R)-Pantoate + beta-Alanine => Pantothenate. ATP + (R)-Pantoate + beta-Alanine <=> AMP + Diphosphate + Pantothenate (R02473, EC 6.3.2.1). Catalysed by pantoate--beta-alanine ligase: panC (LO772_19735).

Coenzyme A biosynthesis, pantothenate => CoA (module M00120, complete in this genome):
(1) Pantothenate => D-4'-Phosphopantothenate. ATP + Pantothenate <=> ADP + D-4'-Phosphopantothenate (R03018, EC 2.7.1.33). Catalysed by type I pantothenate kinase: coaA (LO772_13965); type III pantothenate kinase: LO772_19755.
(2) D-4'-Phosphopantothenate => (R)-4'-Phosphopantothenoyl-L-cysteine. CTP + D-4'-Phosphopantothenate + L-Cysteine <=> CMP + Diphosphate + (R)-4'-Phosphopantothenoyl-L-cysteine (R04231, EC 6.3.2.5). Catalysed by phosphopantothenoylcysteine decarboxylase / phosphopantothenate---cysteine ligase: coaBC (LO772_05385).
(3) (R)-4'-Phosphopantothenoyl-L-cysteine => Pantetheine 4'-phosphate. (R)-4'-Phosphopantothenoyl-L-cysteine <=> Pantetheine 4'-phosphate + CO2 (R03269, EC 4.1.1.36). Catalysed by phosphopantothenoylcysteine decarboxylase / phosphopantothenate---cysteine ligase: coaBC.
(4) Pantetheine 4'-phosphate <=> Dephospho-CoA. ATP + Pantetheine 4'-phosphate <=> Diphosphate + Dephospho-CoA (R03035, EC 2.7.7.3). Catalysed by pantetheine-phosphate adenylyltransferase: coaD (LO772_11380).
(5) Dephospho-CoA => CoA. ATP + Dephospho-CoA <=> ADP + CoA (R00130, EC 2.7.1.24). Catalysed by dephospho-CoA kinase: coaE (LO772_25030).

Further reactions:
- 3-Aminopropanal => beta-Alanine. 3-Aminopropanal + NAD+ + H2O <=> beta-Alanine + NADH + H+ (R00904, EC 1.2.1.3). Catalysed by aldehyde dehydrogenase (NAD+): LO772_01695, LO772_02195, LO772_02205, LO772_03505, LO772_06075, LO772_06335, LO772_10795, LO772_13200, LO772_25925, LO772_30015, LO772_30045, LO772_31035, LO772_34015.
- CoA + Apo-[acyl-carrier protein] => Acyl-carrier protein + Adenosine 3',5'-bisphosphate. CoA + Apo-[acyl-carrier protein] <=> Adenosine 3',5'-bisphosphate + Acyl-carrier protein (R01625, EC 2.7.8.7). Catalysed by holo-[acyl-carrier protein] synthase: LO772_13940; enterobactin synthetase component D / holo-[acyl-carrier protein] synthase: LO772_04610.
- Acyl-carrier protein => Pantetheine 4'-phosphate + Apo-[acyl-carrier protein]. Acyl-carrier protein + H2O <=> Pantetheine 4'-phosphate + Apo-[acyl-carrier protein] (R01623, EC 3.1.4.14). Catalysed by [acyl-carrier-protein] phosphodiesterase: LO772_04605.
- Pyruvate => (S)-2-Acetolactate. (S)-2-Acetolactate + CO2 <=> 2 Pyruvate (R00226, EC 2.2.1.6). Catalysed by acetolactate synthase I/II/III large subunit: LO772_09540, LO772_10800, LO772_11595; acetolactate synthase I/III small subunit: ilvN (LO772_11590).
- (S)-2-Acetolactate => (R)-2,3-Dihydroxy-3-methylbutanoate. (R)-2,3-Dihydroxy-3-methylbutanoate + NADP+ <=> (S)-2-Acetolactate + NADPH + H+ (R04439, EC 1.1.1.86). Catalysed by ketol-acid reductoisomerase: ilvC (LO772_11585).
- (R)-2,3-Dihydroxy-3-methylbutanoate => 3-Methyl-2-oxobutanoic acid. (R)-2,3-Dihydroxy-3-methylbutanoate <=> 3-Methyl-2-oxobutanoic acid + H2O (R04441, EC 4.2.1.9). Catalysed by dihydroxy-acid dehydratase: ilvD (LO772_19885).
- 5,6-Dihydrouracil => 3-Ureidopropionate. 5,6-Dihydrouracil + H2O <=> 3-Ureidopropionate (R02269, EC 3.5.2.2). Catalysed by dihydropyrimidinase: hydA (LO772_04510).
- 3-Ureidopropionate => beta-Alanine. 3-Ureidopropionate + H2O <=> beta-Alanine + CO2 + Ammonia (R00905, EC 3.5.1.6). Catalysed by beta-ureidopropionase: LO772_04505; beta-ureidopropionase / N-carbamoyl-L-amino-acid hydrolase: LO772_13040.
- Pantetheine => Pantetheine 4'-phosphate. ATP + Pantetheine <=> ADP + Pantetheine 4'-phosphate (R02971, EC 2.7.1.33). Catalysed by type I pantothenate kinase: coaA; type III pantothenate kinase: LO772_19755.
- N-((R)-Pantothenoyl)-L-cysteine => (R)-4'-Phosphopantothenoyl-L-cysteine. ATP + N-((R)-Pantothenoyl)-L-cysteine <=> ADP + (R)-4'-Phosphopantothenoyl-L-cysteine (R04391, EC 2.7.1.33). Catalysed by type I pantothenate kinase: coaA; type III pantothenate kinase: LO772_19755.

Modules complete in this genome:
- Valine/isoleucine biosynthesis, pyruvate => valine / 2-oxobutanoate => isoleucine (M00019)
- Pantothenate biosynthesis, valine/L-aspartate => pantothenate (M00119)
- Coenzyme A biosynthesis, pantothenate => CoA (M00120)
